Pathway: Riboflavin metabolism - Pragia fontium
KEGG pathway pfq00740
Organism: Pragia fontium (Prokaryotes > Bacteria > Enterobacteria > Pragia)
Projected from a reference pathway through KEGG orthologs, so not all of it need apply to this organism.
Class: Metabolism > Metabolism of cofactors and vitamins

## Riboflavin biosynthesis, plants and bacteria, GTP => riboflavin/FMN/FAD (module M00125, complete in this genome)
Step 1: GTP => 2,5-Diamino-6-(5-phospho-D-ribosylamino)pyrimidin-4(3H)-one. GTP + 4 H2O <=> Formate + 2,5-Diamino-6-(5-phospho-D-ribosylamino)pyrimidin-4(3H)-one + 2 Orthophosphate (R00425, EC 3.5.4.25). Catalysed by GTP cyclohydrolase II: ribA (QQ39_08220).
Step 2: 2,5-Diamino-6-(5-phospho-D-ribosylamino)pyrimidin-4(3H)-one => 5-Amino-6-(5'-phosphoribosylamino)uracil. 2,5-Diamino-6-(5-phospho-D-ribosylamino)pyrimidin-4(3H)-one + H2O <=> 5-Amino-6-(5'-phosphoribosylamino)uracil + Ammonia (R03459, EC 3.5.4.26). Catalysed by diaminohydroxyphosphoribosylaminopyrimidine deaminase / 5-amino-6-(5-phosphoribosylamino)uracil reductase: ribD (QQ39_12365).
Step 3: 5-Amino-6-(5'-phosphoribosylamino)uracil => 5-Amino-6-(5'-phospho-D-ribitylamino)uracil. 5-Amino-6-(5'-phospho-D-ribitylamino)uracil + NADP+ <=> 5-Amino-6-(5'-phosphoribosylamino)uracil + NADPH + H+ (R03458, EC 1.1.1.193). Catalysed by diaminohydroxyphosphoribosylaminopyrimidine deaminase / 5-amino-6-(5-phosphoribosylamino)uracil reductase: ribD.
Step 4: 5-Amino-6-(5'-phospho-D-ribitylamino)uracil => 5-Amino-6-(1-D-ribitylamino)uracil. 5-Amino-6-(5'-phospho-D-ribitylamino)uracil + H2O <=> 5-Amino-6-(1-D-ribitylamino)uracil + Orthophosphate (R07280, EC 3.1.3.104). Catalysed by FMN hydrolase / 5-amino-6-(5-phospho-D-ribitylamino)uracil phosphatase: QQ39_17595.
Step 5: New starting compound: D-Ribulose 5-phosphate => L-3,4-Dihydroxybutan-2-one 4-phosphate. D-Ribulose 5-phosphate <=> L-3,4-Dihydroxybutan-2-one 4-phosphate + Formate (R07281, EC 4.1.99.12). Catalysed by 3,4-dihydroxy 2-butanone 4-phosphate synthase: ribB (QQ39_14705).
Step 6: 5-Amino-6-(1-D-ribitylamino)uracil + L-3,4-Dihydroxybutan-2-one 4-phosphate => 6,7-Dimethyl-8-(D-ribityl)lumazine. 5-Amino-6-(1-D-ribitylamino)uracil + L-3,4-Dihydroxybutan-2-one 4-phosphate <=> 6,7-Dimethyl-8-(D-ribityl)lumazine + 2 H2O + Orthophosphate (R04457, EC 2.5.1.78). Catalysed by 6,7-dimethyl-8-ribityllumazine synthase: ribH (QQ39_12360).
Step 7: 6,7-Dimethyl-8-(D-ribityl)lumazine => Riboflavin. 2 6,7-Dimethyl-8-(D-ribityl)lumazine <=> Riboflavin + 5-Amino-6-(1-D-ribitylamino)uracil (R00066, EC 2.5.1.9). Catalysed by riboflavin synthase: QQ39_09395.
Step 8: Riboflavin => FMN. ATP + Riboflavin <=> ADP + FMN (R00549, EC 2.7.1.26). Catalysed by riboflavin kinase / FMN adenylyltransferase: QQ39_03990.
Step 9: FMN => FAD. ATP + FMN <=> Diphosphate + FAD (R00161, EC 2.7.7.2). Catalysed by riboflavin kinase / FMN adenylyltransferase: QQ39_03990.

## Further reactions
- FMN => Riboflavin. FMN + H2O <=> Riboflavin + Orthophosphate (R00548, EC 3.1.3.102). Catalysed by FMN hydrolase / 5-amino-6-(5-phospho-D-ribitylamino)uracil phosphatase: QQ39_17595.
- Riboflavin => Reduced riboflavin. Reduced riboflavin + NADP+ <=> Riboflavin + NADPH + H+ (R05707, EC 1.5.1.41). Catalysed by NAD(P)H-flavin reductase: fre (QQ39_01105).
- FMN => Reduced FMN. Reduced FMN + NAD+ <=> FMN + NADH + H+ (R05705, EC 1.5.1.36, 1.5.1.41). Catalysed by NAD(P)H-flavin reductase: fre; 4-hydroxyphenylacetate 3-hydroxylase, reductase component: QQ39_14510.
- Dimethylallyl phosphate + Reduced FMN => Prenylated FMNH2. Dimethylallyl phosphate + Reduced FMN <=> Prenylated FMNH2 + Orthophosphate (R11225, EC 2.5.1.129). Catalysed by flavin prenyltransferase: QQ39_12205.
- Riboflavin => Reduced riboflavin. Reduced riboflavin + NAD+ <=> Riboflavin + NADH + H+ (R09750, EC 1.5.1.36, 1.5.1.41). Catalysed by NAD(P)H-flavin reductase: fre; 4-hydroxyphenylacetate 3-hydroxylase, reductase component: QQ39_14510.
- FAD => FADH2. FADH2 + NAD+ <=> FAD + NADH + H+ (R09748, EC 1.5.1.36). Catalysed by 4-hydroxyphenylacetate 3-hydroxylase, reductase component: QQ39_14510.
- Dimethylallyl diphosphate => Dimethylallyl phosphate. Dimethylallyl diphosphate + H2O <=> Dimethylallyl phosphate + Orthophosphate (R12896, EC 3.6.1.-). Catalysed by ADP-ribose diphosphatase: nudF (QQ39_14675); phosphatase NudJ: QQ39_07930.
- Prenol => Dimethylallyl phosphate. Prenol + ATP <=> Dimethylallyl phosphate + ADP (R12897, EC 2.7.1.-). Catalysed by hydroxyethylthiazole kinase: QQ39_13380.

## Modules complete in this genome
- Riboflavin biosynthesis, plants and bacteria, GTP => riboflavin/FMN/FAD (M00125)
